Toll and Imd signaling pathway - Symphalangus syndactylus (siamang)
KEGG pathway ssyn04624
Organism: Symphalangus syndactylus (siamang) (Eukaryotes > Animals > Mammals > Primates)
Genes are placed on KEGG's reference pathway by orthology. The organism may not use every step.
Class: Organismal Systems > Immune system

[Interactions and regulation (reference wiring, genes placed by orthology)]
* IRAK4 binds MYD88 and IRAK1.
* IRAK1 phosphorylates NFKBIA.
* NFKBIA binds REL.
* BTRC/FBXW11 activates NFKBIA by ubiquitination.
* DUOX2/DUOX1 activates Hydrogen peroxide.
* MAP3K4 activates MAP2K3 by phosphorylation.
* MAP2K3 activates MAPK12 group (MAPK12, MAPK11, MAPK13, MAPK14) by phosphorylation.
* MAPK12 group activates ATF2 by phosphorylation.
* UBE2D1 group (UBE2D1, UBE2D2, UBE2D4, UBE2D3, 129474287 [UBE2D], 129476118 [UBE2D], 129492736 [UBE2D]) binds UBE2V1 group (UBE2V1, UBE2V2, 129463722 [UBE2V], 129487324 [UBE2V], 134735836 [UBE2V]) and BIRC2/BIRC3.
* UBE2V1 group binds UBE2N.
* BIRC2/BIRC3 binds UBE2N.
* BIRC2/BIRC3 binds CASP8 (ubiquitination).
* CASP8 binds FADD.
* MAP3K7 activates MAP2K7 by phosphorylation.
* MAP3K7 binds TAB2.
* MAP2K7 activates MAPK8/MAPK9/MAPK10 by phosphorylation.
* IKBKB activates NFKB1 by phosphorylation.
* FAF1 inhibits NFKB1.

[Genes]
* PGLYRP2 (129460818): peptidoglycan recognition protein [K01446]
* PGLYRP1 (129465192): peptidoglycan recognition protein [K01446]
* PGLYRP3 (134734726): peptidoglycan recognition protein [K01446]
* PGLYRP4 (134734727): peptidoglycan recognition protein [K01446]
* FADD (129478993): FAS-associated death domain protein [K02373]
* NFKB1 (129492054): nuclear factor NF-kappa-B p105 subunit [K02580]
* BTRC (129467217): F-box and WD-40 domain protein 1/11 [K03362]
* FBXW11 (129486013): F-box and WD-40 domain protein 1/11 [K03362]
* CASP8 (129488275): caspase 8 [K04398; EC 3.4.22.61]
* TAB2 (129475068): TAK1-binding protein 2 [K04404]
* MAP3K7 (129470879): mitogen-activated protein kinase kinase kinase 7 [K04427; EC 2.7.11.25]
* MAP3K4 (129476226): mitogen-activated protein kinase kinase kinase 4 [K04428; EC 2.7.11.25]
* MAP2K7 (129459372): mitogen-activated protein kinase kinase 7 [K04431; EC 2.7.12.2]
* MAP2K3 (129461583): mitogen-activated protein kinase kinase 3 [K04432; EC 2.7.12.2]
* MAPK8 (129480890): mitogen-activated protein kinase 8/9/10 (c-Jun N-terminal kinase) [K04440; EC 2.7.11.24]
* MAPK9 (129485903): mitogen-activated protein kinase 8/9/10 (c-Jun N-terminal kinase) [K04440; EC 2.7.11.24]
* MAPK10 (129492160): mitogen-activated protein kinase 8/9/10 (c-Jun N-terminal kinase) [K04440; EC 2.7.11.24]
* MAPK12 (129468569): p38 MAP kinase [K04441; EC 2.7.11.24]
* MAPK11 (129468570): p38 MAP kinase [K04441; EC 2.7.11.24]
* MAPK13 (129473645): p38 MAP kinase [K04441; EC 2.7.11.24]
* MAPK14 (129473646): p38 MAP kinase [K04441; EC 2.7.11.24]
* JUN (129458421): transcription factor AP-1 [K04448]
* ATF2 (129488074): cyclic AMP-dependent transcription factor ATF-2 [K04450]
* MYD88 (129484663): myeloid differentiation primary response protein MyD88 [K04729]
* IRAK1 (129475749): interleukin-1 receptor-associated kinase 1 [K04730; EC 2.7.11.1]
* IRAK4 (129466354): interleukin-1 receptor-associated kinase 4 [K04733; EC 2.7.11.1]
* NFKBIA (129489215): (RefSeq) NF-kappa-B inhibitor alpha [K04734]
* 129474287: ubiquitin-conjugating enzyme E2 D [K06689; EC 2.3.2.23]
* 129476118: ubiquitin-conjugating enzyme E2 D [K06689; EC 2.3.2.23]
* UBE2D1 (129480514): ubiquitin-conjugating enzyme E2 D [K06689; EC 2.3.2.23]
* UBE2D2 (129486320): ubiquitin-conjugating enzyme E2 D [K06689; EC 2.3.2.23]
* UBE2D4 (129489978): ubiquitin-conjugating enzyme E2 D [K06689; EC 2.3.2.23]
* UBE2D3 (129492048): ubiquitin-conjugating enzyme E2 D [K06689; EC 2.3.2.23]
* 129492736: ubiquitin-conjugating enzyme E2 D [K06689; EC 2.3.2.23]
* IKBKB (129491548): inhibitor of nuclear factor kappa-B kinase subunit beta [K07209; EC 2.7.11.10]
* REL (129462615): c-Rel proto-oncogene protein [K09254]
* ANK2 (129480704): ankyrin-2 [K09255]
* UBE2N (129460047): ubiquitin-conjugating enzyme E2 N [K10580; EC 2.3.2.23]
* 129463722: ubiquitin-conjugating enzyme E2 variant [K10704]
* UBE2V1 (129474629): ubiquitin-conjugating enzyme E2 variant [K10704]
* UBE2V2 (129486488): ubiquitin-conjugating enzyme E2 variant [K10704]
* 129487324: ubiquitin-conjugating enzyme E2 variant [K10704]
* 134735836: ubiquitin-conjugating enzyme E2 variant [K10704]
* DUOX2 (129482715): (RefSeq) dual oxidase 2 isoform X1 [K13411; EC 1.6.3.1, 1.11.1.-]
* DUOX1 (129482716): (RefSeq) dual oxidase 1 [K13411; EC 1.6.3.1, 1.11.1.-]
* BIRC2 (129479552): baculoviral IAP repeat-containing protein 2/3 [K16060]
* BIRC3 (129479553): baculoviral IAP repeat-containing protein 2/3 [K16060]
* FAF1 (129469131): FAS-associated factor 1 [K20703]
